Organism: Cedecea neteri SSMD04, genome GCF_000757825.1 (Gammaproteobacteria); 8 of 12 orthologous groups of one pathway present.

- ribA, GTP cyclohydrolase II (COG0807; EC 3.5.4.25): JT31_RS00135 (WP_038471924.1, 196 aa)
  GTP + 4 H2O = 2,5-diamino-6-hydroxy-4-(5-phosphoribosylamino)-pyrimidine + formate + 2 phosphate + 3 H(+)
- ArfB, 2-amino-5-formylamino-6-ribosylaminopyrimidin-4-one 5'-monophosphate deformylase (COG1402; EC 3.5.1.102): JT31_RS09275 (WP_038475903.1, 272 aa)
  2-amino-5-formylamino-6-(5-phospho-D-ribosylamino)pyrimidin-4(3H)-one + H2O = 2,5-diamino-6-(1-D-ribosylamino)pyrimidin-4(3H)-one 5'-phosphate + formate + H(+)
- RibD1, Diaminohydroxyphosphoribosylaminopyrimidine deaminase (COG0117; EC 3.5.4.26): JT31_RS07360 (WP_038482912.1, 372 aa)
  2,5-diamino-6-hydroxy-4-(5-phosphoribosylamino)-pyrimidine + H2O + H(+) = 5-amino-6-(5-phospho-D-ribosylamino)uracil + NH4(+)
- RibD2, 5-amino-6-(5-phosphoribosylamino)uracil reductase (COG1985; EC 1.1.1.193): JT31_RS07360 (WP_038482912.1, 372 aa)
  5-amino-6-(5-phospho-D-ribitylamino)uracil + NADP(+) = 5-amino-6-(5-phospho-D-ribosylamino)uracil + NADPH + H(+)
- RibB, 3,4-dihydroxy-2-butanone 4-phosphate synthase (COG0108; EC 4.1.99.12): JT31_RS15185 (WP_038478806.1, 217 aa)
  D-ribulose 5-phosphate = (2S)-2-hydroxy-3-oxobutyl phosphate + formate + H(+)
- RibE, 6,7-dimethyl-8-ribityllumazine synthase (COG0054; EC 2.5.1.78): JT31_RS07355 (WP_038475111.1, 156 aa)
  (2S)-2-hydroxy-3-oxobutyl phosphate + 5-amino-6-(D-ribitylamino)uracil = 6,7-dimethyl-8-(1-D-ribityl)lumazine + phosphate + 2 H2O + H(+)
- RibC, Riboflavin synthase (COG0307; EC 2.5.1.9): JT31_RS03235 (WP_038473236.1, 214 aa)
  2 6,7-dimethyl-8-(1-D-ribityl)lumazine + H(+) = 5-amino-6-(D-ribitylamino)uracil + riboflavin
- RibF1, FAD synthase (COG0196; EC 2.7.7.2): JT31_RS08840 (WP_038475692.1, 310 aa)
  FMN + ATP + H(+) = FAD + diphosphate
Not found in this genome: gch3 (COG2429), RibCA (COG1731), RifK (COG1339), RibL (COG0615)

Pathway or system: Riboflavin/FAD biosynthesis.
